# Photosynthesis > photophosphorylation > chlororespiration > NADH dehydrogenase-like (NDH) complex > electron donor-binding subcomplex E > component NdhT

Organism: Glycine max
Source: MapMan bin assignment (MapMan store resource 533)

Genes assigned to this bin (2):
- LOC100819309 (NAD(P)H-quinone oxidoreductase subunit T, chloroplastic)
- LOC100805859 (NAD(P)H-quinone oxidoreductase subunit T, chloroplastic-like)

Identifier: 1.1.8.1.5.2
Parent bin: Photosynthesis > photophosphorylation > chlororespiration > NADH dehydrogenase-like (NDH) complex > electron donor-binding subcomplex E
